One subsystem of EMBL GEMs Marinobacter nitratireducens AK21, a genome-scale metabolic model of Marinobacter nitratireducens AK21: 15 reactions and 14 genes.
The model file names no subsystems; reactions are grouped by the subsystem or pathway that their identifiers have in BiGG, VMH, KEGG or MetaCyc, so a group may be only a fragment of its pathway.

reaction | equation | compartment | EC | gene rule | PMID
3-deoxy -D-manno-octulosonic -acid 8-phosphate synthase | D-Arabinose 5-phosphate + H2O + Phosphoenolpyruvate → 3-Deoxy-D-manno-octulosonate 8-phosphate + Phosphate | cytosol | 2.5.1.55 | WP_036129520.1 | -
3-deoxy-manno-octulosonate-8-phosphatase | H2O + 3-Deoxy-D-manno-octulosonate 8-phosphate → 3-Deoxy-D-manno-2-octulosonate + Phosphate | cytosol | 3.1.3.45 | WP_051669024.1 | -
3-deoxy-manno-octulosonate cytidylyltransferase | CTP + 3-Deoxy-D-manno-2-octulosonate → CMP-3-deoxy-D-manno-octulosonate + Diphosphate | cytosol | 2.7.7.38 | WP_036128629.1 | -
3-deoxy-D-manno-octulosonic acid transferase | CMP-3-deoxy-D-manno-octulosonate + 2,3,2'3'-Tetrakis(beta-hydroxymyristoyl)-D-glucosaminyl-1,6-beta-D-glucosamine 1,4'-bisphosphate → CMP + H+ + KDO-lipid IV(A) | cytosol | 2.4.99.12 | WP_036134777.1 | -
3-deoxy-D-manno-octulosonic acid transferase | CMP-3-deoxy-D-manno-octulosonate + KDO-lipid IV(A) → CMP + H+ + KDO(2)-lipid IV(A) | cytosol | 2.4.99.13 | WP_036134777.1 | -
Endotoxin Synthesis (palmitoleoyl ACP) | Cis-hexadec-9-enoyl-[acyl-carrier protein] (n-C16:1) + KDO(2)-lipid IV(A) → Acyl carrier protein + KDO(2)-lipid IV(A) with palmitoleoyl | cytosol | - | WP_081849598.1 | -
UDP-N-acetylglucosamine acyltransferase | (R)-3-Hydroxytetradecanoyl-[acyl-carrier protein] + UDP-N-acetyl-D-glucosamine ⇌ Acyl carrier protein + UDP-3-O-(3-hydroxytetradecanoyl)-N-acetylglucosamine | cytosol | 2.3.1.129 | WP_036128188.1 or (WP_008938713.1 and WP_036128188.1) | -
UDP-3-O-acetylglucosamine deacetylase | H2O + UDP-3-O-(3-hydroxytetradecanoyl)-N-acetylglucosamine → Acetate + UDP-3-O-(3-hydroxytetradecanoyl)-D-glucosamine | cytosol | 3.5.1.108 | WP_036131927.1 | -
UDP-3-O-(3-hydroxymyristoyl)glucosamine acyltransferase | (R)-3-Hydroxytetradecanoyl-[acyl-carrier protein] + UDP-3-O-(3-hydroxytetradecanoyl)-D-glucosamine → Acyl carrier protein + H+ + UDP-2,3-bis(3-hydroxytetradecanoyl)glucosamine | cytosol | 2.3.1.191 | WP_036128185.1 | -
Lipid A disaccaride synthase | 2,3-Bis(3-hydroxytetradecanoyl)-beta-D-glucosaminyl 1-phosphate + UDP-2,3-bis(3-hydroxytetradecanoyl)glucosamine → H+ + Lipid A Disaccharide + UDP | cytosol | 2.4.1.182 | WP_081849439.1 | -
Tetraacyldisaccharide 4'kinase | ATP + Lipid A Disaccharide → ADP + H+ + 2,3,2'3'-Tetrakis(beta-hydroxymyristoyl)-D-glucosaminyl-1,6-beta-D-glucosamine 1,4'-bisphosphate | cytosol | 2.7.1.130 | WP_036128626.1 | -
UDP-sugar hydrolase | H2O + UDP-2,3-bis(3-hydroxytetradecanoyl)glucosamine → 2 H+ + 2,3-Bis(3-hydroxytetradecanoyl)-beta-D-glucosaminyl 1-phosphate + UMP | cytosol | 3.6.1.54 | WP_036128456.1 or WP_036133610.1 | -
Endotoxin Synthesis (myristoyl transferase) | KDO(2)-lipid IV(A) with palmitoleoyl + Myristoyl-ACP (n-C14:0ACP) → Acyl carrier protein + Cold adapted KDO(2)-lipid (A) | cytosol | - | - | -
Lipid (cold) A transport via ABC system (periplasm) | ATP [cytosol] + H2O [cytosol] + Cold adapted KDO(2)-lipid (A) [cytosol] → ADP [cytosol] + H+ [cytosol] + Phosphate [cytosol] + Cold adapted KDO(2)-lipid (A) [periplasm] | several | - | WP_036133265.1 | -
Cold lipid A transport via vector (periplasm to extracellular) | Cold adapted KDO(2)-lipid (A) [periplasm] → Cold adapted KDO(2)-lipid (A) [extracellular space] | several | - | - | -

Genes: WP_081849598.1, WP_036128629.1, WP_051669024.1, WP_036129520.1, WP_036133265.1, WP_081849439.1, WP_036134777.1, WP_036128626.1, WP_036128185.1, WP_036128188.1, WP_008938713.1, WP_036131927.1, WP_036128456.1, WP_036133610.1

Subsystem: Lipopolysaccharide Biosynthesis / Recycling